Lelliottia_amnigena_S4_bc4_testmultiplegenomes (TheMEMOLab/SalmonMicrobialGenomeAtlas_SMGA): Glycerophospholipid metabolism (part 2 of 2)
Organism: Lelliottia amnigena
161 reactions and 25 genes.

83. stearoyl-cardiolipin synthase
   2 Phosphatidylglycerol (dioctadecanoyl, n-C18:0) ⇌ cardiolipin (tetraoctadecanoyl, n-C18:0) + Glycerol  (cytosol)

84. Glycerol dehydrogenase, EC 1.1.1.6
   Glycerol + NAD+ → glycerone + H+ + NADH  (cytosol)
   Genes: Lelliottia_amnigena_S4_bc4__testmultiplegenomes.RAST.CDS.2248

85. Glycerol Kinase, EC 2.7.1.30
   ATP + Glycerol → ADP + Glycerol 3-phosphate + H+  (cytosol)
   Genes: Lelliottia_amnigena_S4_bc4__testmultiplegenomes.RAST.CDS.2264

86. anteisopentadecanoyl-CDPdiacylglycerolsn-glycerol-3-phosphate 3-phosphatidyltransferase
   CDP-1,2-dianteisopentadecanoylglycerol (12-methyl-tetradecanoyl, anteiso-C15) + Glycerol 3-phosphate → CMP + H+ + Phosphatidylglycerophosphate (12-methyl-tetradecanoyl, anteiso-C15)  (cytosol)
   Genes: Lelliottia_amnigena_S4_bc4__testmultiplegenomes.RAST.CDS.531

87. anteisopentadecanoyl-Phosphatidylglycerophosphate phosphohydrolase
   H2O + Phosphatidylglycerophosphate (12-methyl-tetradecanoyl, anteiso-C15) → Phosphatidylglycerol (12-methyl-tetradecanoyl, anteiso-C15) + phosphate  (cytosol)
   Genes: Lelliottia_amnigena_S4_bc4__testmultiplegenomes.RAST.CDS.207

88. anteisoheptadecanoyl-CDPdiacylglycerolsn-glycerol-3-phosphate 3-phosphatidyltransferase
   CDP-1,2-dianteisoheptadecanoylglycerol (14-methyl-hexadecanoyl, anteiso-C17) + Glycerol 3-phosphate → CMP + H+ + Phosphatidylglycerophosphate (14-methyl-hexadecanoyl, anteiso-C17)  (cytosol)
   Genes: Lelliottia_amnigena_S4_bc4__testmultiplegenomes.RAST.CDS.531

89. anteisoheptadecanoyl-Phosphatidylglycerophosphate phosphohydrolase
   H2O + Phosphatidylglycerophosphate (14-methyl-hexadecanoyl, anteiso-C17) → Phosphatidylglycerol (14-methyl-hexadecanoyl, anteiso-C17) + phosphate  (cytosol)
   Genes: Lelliottia_amnigena_S4_bc4__testmultiplegenomes.RAST.CDS.207

90. isotetradecanoyl-CDPdiacylglycerolsn-glycerol-3-phosphate 3-phosphatidyltransferase
   CDP-1,2-diisotetradecanoylglycerol (12-methyl-tridecanoyl, iso-C14) + Glycerol 3-phosphate → CMP + H+ + Phosphatidylglycerophosphate (12-methyltridecanoyl, iso-C14)  (cytosol)
   Genes: Lelliottia_amnigena_S4_bc4__testmultiplegenomes.RAST.CDS.531

91. isotetradecanoyl-Phosphatidylglycerophosphate phosphohydrolase
   H2O + Phosphatidylglycerophosphate (12-methyltridecanoyl, iso-C14) → Phosphatidylglycerol (12-methyltridecanoyl, iso-C14) + phosphate  (cytosol)
   Genes: Lelliottia_amnigena_S4_bc4__testmultiplegenomes.RAST.CDS.207

92. isopentadecanoyl-CDPdiacylglycerolsn-glycerol-3-phosphate 3-phosphatidyltransferase
   CDP-1,2-diisopentadecanoylglycerol (13-methyl-tetradecanoyl, iso-C15) + Glycerol 3-phosphate → CMP + H+ + Phosphatidylglycerophosphate (13-methyltetradecanoyl, iso-C15)  (cytosol)
   Genes: Lelliottia_amnigena_S4_bc4__testmultiplegenomes.RAST.CDS.531

93. isopentadecanoyl-Phosphatidylglycerophosphate phosphohydrolase
   H2O + Phosphatidylglycerophosphate (13-methyltetradecanoyl, iso-C15) → Phosphatidylglycerol (13-methyltetradecanoyl, iso-C15) + phosphate  (cytosol)
   Genes: Lelliottia_amnigena_S4_bc4__testmultiplegenomes.RAST.CDS.207

94. isohexadecanoyl-CDPdiacylglycerolsn-glycerol-3-phosphate 3-phosphatidyltransferase
   CDP-1,2-diisohexadecanoylglycerol (14-methyl-pentadecanoyl, iso-C16) + Glycerol 3-phosphate → CMP + H+ + Phosphatidylglycerophosphate (14-methylpentadecanoyl, iso-C16)  (cytosol)
   Genes: Lelliottia_amnigena_S4_bc4__testmultiplegenomes.RAST.CDS.531

95. isohexadecanoyl-Phosphatidylglycerophosphate phosphohydrolase
   H2O + Phosphatidylglycerophosphate (14-methylpentadecanoyl, iso-C16) → Phosphatidylglycerol (14-methylpentadecanoyl, iso-C16) + phosphate  (cytosol)
   Genes: Lelliottia_amnigena_S4_bc4__testmultiplegenomes.RAST.CDS.207

96. isoheptadecanoyl-CDPdiacylglycerolsn-glycerol-3-phosphate 3-phosphatidyltransferase
   CDP-1,2-diisoheptadecanoylglycerol (15-methyl-hexadecanoyl, iso-C17) + Glycerol 3-phosphate → CMP + H+ + Phosphatidylglycerophosphate (15-methyl-hexadecanoyl, iso-C17)  (cytosol)
   Genes: Lelliottia_amnigena_S4_bc4__testmultiplegenomes.RAST.CDS.531

97. isoheptadecanoyl-Phosphatidylglycerophosphate phosphohydrolase
   H2O + Phosphatidylglycerophosphate (15-methyl-hexadecanoyl, iso-C17) → Phosphatidylglycerol (15-methyl-hexadecanoyl, iso-C17) + phosphate  (cytosol)
   Genes: Lelliottia_amnigena_S4_bc4__testmultiplegenomes.RAST.CDS.207

98. Phosphatidylserine syntase (n-C18:0), EC 2.7.8.8
   CDP-1,2-dioctadecanoylglycerol + L-serine → CMP + H+ + phosphatidylserine (dioctadecanoyl, n-C18:0)  (cytosol)
   Genes: Lelliottia_amnigena_S4_bc4__testmultiplegenomes.RAST.CDS.1162

99. Phosphatidylserine decarboxylase (n-C18:0), EC 4.1.1.65
   H+ + phosphatidylserine (dioctadecanoyl, n-C18:0) → CO2 + phosphatidylethanolamine (dioctadecanoyl, n-C18:0)  (cytosol)
   Genes: Lelliottia_amnigena_S4_bc4__testmultiplegenomes.RAST.CDS.2780

100. diacylglycerol kinase (n-C18:1)
   1,2-Diacyl-sn-glycerol (dioctadec-11-enoyl, n-C18:1) + ATP → ADP + H+ + 1,2-dioctadec-11-enoyl-sn-glycerol 3-phosphate  (cytosol)
   Genes: Lelliottia_amnigena_S4_bc4__testmultiplegenomes.RAST.CDS.2671

101. Glycerophosphodiester Phosphodiesterase (Glycerophosphocholine), EC 3.1.4.2, 3.1.4.46
   sn-Glycero-3-phosphocholine + H2O → Choline + Glycerol 3-phosphate + H+  (cytosol)
   Genes: Lelliottia_amnigena_S4_bc4__testmultiplegenomes.RAST.CDS.2052

102. Glycerophosphodiester phosphodiesterase (Glycerophosphoserine), EC 3.1.4.46
   Glycerophosphoserine + H2O → Glycerol 3-phosphate + H+ + L-serine  (cytosol)
   Genes: Lelliottia_amnigena_S4_bc4__testmultiplegenomes.RAST.CDS.2052

103. anteisopentadecanoyl-CDPdiacylglycerol-serine O-phosphatidyltransferase
   CDP-1,2-dianteisopentadecanoylglycerol (12-methyl-tetradecanoyl, anteiso-C15) + L-serine → CMP + H+ + Phosphatidylserine (12-methyl-tetradecanoyl, anteiso-C15)  (cytosol)
   Genes: Lelliottia_amnigena_S4_bc4__testmultiplegenomes.RAST.CDS.1162

104. anteisopentadecanoyl-phosphatidylserine decarboxylase
   H+ + Phosphatidylserine (12-methyl-tetradecanoyl, anteiso-C15) → CO2 + Phosphatidylethanolamine (12-methyl-tetradecanoyl, anteiso-C15)  (cytosol)
   Genes: Lelliottia_amnigena_S4_bc4__testmultiplegenomes.RAST.CDS.2780

105. anteisoheptadecanoyl-CDPdiacylglycerol-serine O-phosphatidyltransferase
   CDP-1,2-dianteisoheptadecanoylglycerol (14-methyl-hexadecanoyl, anteiso-C17) + L-serine → CMP + H+ + Phosphatidylserine (14-methyl-hexadecanoyl, anteiso-C17)  (cytosol)
   Genes: Lelliottia_amnigena_S4_bc4__testmultiplegenomes.RAST.CDS.1162

106. anteisoheptadecanoyl-phosphatidylserine decarboxylase
   H+ + Phosphatidylserine (14-methyl-hexadecanoyl, anteiso-C17) → CO2 + Phosphatidylethanolamine (14-methyl-hexadecanoyl, anteiso-C17)  (cytosol)
   Genes: Lelliottia_amnigena_S4_bc4__testmultiplegenomes.RAST.CDS.2780

107. isotetradecanoyl-CDPdiacylglycerol-serine O-phosphatidyltransferase
   CDP-1,2-diisotetradecanoylglycerol (12-methyl-tridecanoyl, iso-C14) + L-serine → CMP + H+ + Phosphatidylserine (12-methyl-tridecanoyl, iso-C14)  (cytosol)
   Genes: Lelliottia_amnigena_S4_bc4__testmultiplegenomes.RAST.CDS.1162

108. isotetradecanoyl-phosphatidylserine decarboxylase
   H+ + Phosphatidylserine (12-methyl-tridecanoyl, iso-C14) → CO2 + Phosphatidylethanolamine (12-methyl-tridecanoyl, iso-C14)  (cytosol)
   Genes: Lelliottia_amnigena_S4_bc4__testmultiplegenomes.RAST.CDS.2780

109. isopentadecanoyl-CDPdiacylglycerol-serine O-phosphatidyltransferase
   CDP-1,2-diisopentadecanoylglycerol (13-methyl-tetradecanoyl, iso-C15) + L-serine → CMP + H+ + Phosphatidylserine (13-methyl-tetradecanoyl, iso-C15)  (cytosol)
   Genes: Lelliottia_amnigena_S4_bc4__testmultiplegenomes.RAST.CDS.1162

110. isopentadecanoyl-phosphatidylserine decarboxylase
   H+ + Phosphatidylserine (13-methyl-tetradecanoyl, iso-C15) → CO2 + Phosphatidylethanolamine (13-methyl-tetradecanoyl, iso-C15)  (cytosol)
   Genes: Lelliottia_amnigena_S4_bc4__testmultiplegenomes.RAST.CDS.2780

111. isohexadecanoyl-CDPdiacylglycerol-serine O-phosphatidyltransferase
   CDP-1,2-diisohexadecanoylglycerol (14-methyl-pentadecanoyl, iso-C16) + L-serine → CMP + H+ + Phosphatidylserine (14-methyl-pentadecanoyl, iso-C16)  (cytosol)
   Genes: Lelliottia_amnigena_S4_bc4__testmultiplegenomes.RAST.CDS.1162

112. isohexadecanoyl-phosphatidylserine decarboxylase
   H+ + Phosphatidylserine (14-methyl-pentadecanoyl, iso-C16) → CO2 + Phosphatidylethanolamine (14-methyl-pentadecanoyl, iso-C16)  (cytosol)
   Genes: Lelliottia_amnigena_S4_bc4__testmultiplegenomes.RAST.CDS.2780

113. isoheptadecanoyl-CDPdiacylglycerol-serine O-phosphatidyltransferase
   CDP-1,2-diisoheptadecanoylglycerol (15-methyl-hexadecanoyl, iso-C17) + L-serine → CMP + H+ + Phosphatidylserine (15-methyl-hexadecanoyl, iso-C17)  (cytosol)
   Genes: Lelliottia_amnigena_S4_bc4__testmultiplegenomes.RAST.CDS.1162

114. isoheptadecanoyl-phosphatidylserine decarboxylase
   H+ + Phosphatidylserine (15-methyl-hexadecanoyl, iso-C17) → CO2 + Phosphatidylethanolamine (15-methyl-hexadecanoyl, iso-C17)  (cytosol)
   Genes: Lelliottia_amnigena_S4_bc4__testmultiplegenomes.RAST.CDS.2780

115. anteisoheptadecanoyl-Diacylglycerol kinase
   1,2-Dianteisoheptadecanoyl-sn-glycerol + ATP → ADP + H+ + 1,2-dianteisoheptadecanoyl-sn-glycerol 3-phosphate (14-methyl-hexadecanoyl, anteiso-C17)  (cytosol)
   Genes: Lelliottia_amnigena_S4_bc4__testmultiplegenomes.RAST.CDS.2671

116. anteisoheptadecanoyl-phosphatidate cytidylyltransferase
   CTP + H+ + 1,2-dianteisoheptadecanoyl-sn-glycerol 3-phosphate (14-methyl-hexadecanoyl, anteiso-C17) → CDP-1,2-dianteisoheptadecanoylglycerol (14-methyl-hexadecanoyl, anteiso-C17) + Diphosphate  (cytosol)
   Genes: Lelliottia_amnigena_S4_bc4__testmultiplegenomes.RAST.CDS.3184

117. anteisopentadecanoyl-Diacylglycerol kinase
   1,2-Dianteisopentadecanoyl-sn-glycerol + ATP → ADP + H+ + 1,2-dianteisopentadecanoyl-sn-glycerol 3-phosphate (12-methyl-tetradecanoyl, anteiso-C15)  (cytosol)
   Genes: Lelliottia_amnigena_S4_bc4__testmultiplegenomes.RAST.CDS.2671

118. anteisopentadecanoyl-phosphatidate cytidylyltransferase
   CTP + H+ + 1,2-dianteisopentadecanoyl-sn-glycerol 3-phosphate (12-methyl-tetradecanoyl, anteiso-C15) → CDP-1,2-dianteisopentadecanoylglycerol (12-methyl-tetradecanoyl, anteiso-C15) + Diphosphate  (cytosol)
   Genes: Lelliottia_amnigena_S4_bc4__testmultiplegenomes.RAST.CDS.3184

119. isoheptadecanoyl-Diacylglycerol kinase
   1,2-Diisoheptadecanoyl-sn-glycerol + ATP → ADP + H+ + 1,2-diisoheptadecanoyl-sn-glycerol 3-phosphate (15-methyl-hexadecanoyl, iso-C17)  (cytosol)
   Genes: Lelliottia_amnigena_S4_bc4__testmultiplegenomes.RAST.CDS.2671

120. isoheptadecanoyl-phosphatidate cytidylyltransferase
   CTP + H+ + 1,2-diisoheptadecanoyl-sn-glycerol 3-phosphate (15-methyl-hexadecanoyl, iso-C17) → CDP-1,2-diisoheptadecanoylglycerol (15-methyl-hexadecanoyl, iso-C17) + Diphosphate  (cytosol)
   Genes: Lelliottia_amnigena_S4_bc4__testmultiplegenomes.RAST.CDS.3184

121. isohexadecanoyl-Diacylglycerol kinase
   1,2-Diisohexadecanoyl-sn-glycerol + ATP → ADP + H+ + 1,2-diisohexadecanoyl-sn-glycerol 3-phosphate (14-methyl-pentadecanoyl, iso-C16)  (cytosol)
   Genes: Lelliottia_amnigena_S4_bc4__testmultiplegenomes.RAST.CDS.2671

122. isohexadecanoyl-phosphatidate cytidylyltransferase
   CTP + H+ + 1,2-diisohexadecanoyl-sn-glycerol 3-phosphate (14-methyl-pentadecanoyl, iso-C16) → CDP-1,2-diisohexadecanoylglycerol (14-methyl-pentadecanoyl, iso-C16) + Diphosphate  (cytosol)
   Genes: Lelliottia_amnigena_S4_bc4__testmultiplegenomes.RAST.CDS.3184

123. isopentadecanoyl-Diacylglycerol kinase
   1,2-Diisopentadecanoyl-sn-glycerol + ATP → ADP + H+ + 1,2-diisopentadecanoyl-sn-glycerol 3-phosphate (13-methyl-tetradecanoyl, iso-C15)  (cytosol)
   Genes: Lelliottia_amnigena_S4_bc4__testmultiplegenomes.RAST.CDS.2671

124. isopentadecanoyl-phosphatidate cytidylyltransferase
   CTP + H+ + 1,2-diisopentadecanoyl-sn-glycerol 3-phosphate (13-methyl-tetradecanoyl, iso-C15) → CDP-1,2-diisopentadecanoylglycerol (13-methyl-tetradecanoyl, iso-C15) + Diphosphate  (cytosol)
   Genes: Lelliottia_amnigena_S4_bc4__testmultiplegenomes.RAST.CDS.3184

125. isotetradecanoyl-Diacylglycerol kinase
   1,2-Diisotetradecanoyl-sn-glycerol + ATP → ADP + H+ + 1,2-diisotetradecanoyl-sn-glycerol 3-phosphate (12-methyl-tridecanoyl, iso-C14)  (cytosol)
   Genes: Lelliottia_amnigena_S4_bc4__testmultiplegenomes.RAST.CDS.2671

126. isotetradecanoyl-phosphatidate cytidylyltransferase
   CTP + H+ + 1,2-diisotetradecanoyl-sn-glycerol 3-phosphate (12-methyl-tridecanoyl, iso-C14) → CDP-1,2-diisotetradecanoylglycerol (12-methyl-tridecanoyl, iso-C14) + Diphosphate  (cytosol)
   Genes: Lelliottia_amnigena_S4_bc4__testmultiplegenomes.RAST.CDS.3184

127. Lysophospholipase L1 (2-acylglycerophosphoethanolamine, n-C12:0)
   1-Acyl-sn-glycero-3-phosphoethanolamine (n-C12:0) + H2O → laurate + sn-Glycero-3-phosphoethanolamine + H+  (cytosol)
   Genes: Lelliottia_amnigena_S4_bc4__testmultiplegenomes.RAST.CDS.2182

128. Glycerophosphodiester phosphodiesterase (Glycerophosphoethanolamine), EC 3.1.4.2, 3.1.4.46
   sn-Glycero-3-phosphoethanolamine + H2O → Ethanolamine + Glycerol 3-phosphate + H+  (cytosol)
   Genes: Lelliottia_amnigena_S4_bc4__testmultiplegenomes.RAST.CDS.2052

129. Lysophospholipase L1 (2-acylglycerophosphoethanolamine, n-C14:0)
   1-Acyl-sn-glycero-3-phosphoethanolamine (n-C14:0) + H2O → sn-Glycero-3-phosphoethanolamine + H+ + tetradecanoate (n-C14:0)  (cytosol)
   Genes: Lelliottia_amnigena_S4_bc4__testmultiplegenomes.RAST.CDS.2182

130. Lysophospholipase L1 (2-acylglycerophosphoethanolamine, n-C14:1)
   1-Acyl-sn-glycero-3-phosphoethanolamine (n-C14:1) + H2O → sn-Glycero-3-phosphoethanolamine + H+ + tetradecenoate (n-C14:1)  (cytosol)
   Genes: Lelliottia_amnigena_S4_bc4__testmultiplegenomes.RAST.CDS.2182

131. Lysophospholipase L1 (2-acylglycerophosphoethanolamine, n-C16:0)
   1-Acyl-sn-glycero-3-phosphoethanolamine (n-C16:0) + H2O → sn-Glycero-3-phosphoethanolamine + H+ + Hexadecanoate (n-C16:0)  (cytosol)
   Genes: Lelliottia_amnigena_S4_bc4__testmultiplegenomes.RAST.CDS.2182

132. Lysophospholipase L1 (2-acylglycerophosphoethanolamine, n-C16:1)
   1-Acyl-sn-glycero-3-phosphoethanolamine (n-C16:1) + H2O → sn-Glycero-3-phosphoethanolamine + H+ + Hexadecenoate (n-C16:1)  (cytosol)
   Genes: Lelliottia_amnigena_S4_bc4__testmultiplegenomes.RAST.CDS.2182

133. Lysophospholipase L1 (2-acylglycerophosphoglycerol, n-C12:0)
   1-Acyl-sn-glycero-3-phosphoglycerol (n-C12:0) + H2O → laurate + Glycerophosphoglycerol + H+  (cytosol)
   Genes: Lelliottia_amnigena_S4_bc4__testmultiplegenomes.RAST.CDS.2182

134. Glycerophosphodiester phosphodiesterase (Glycerophosphoglycerol), EC 3.1.4.46
   Glycerophosphoglycerol + H2O → Glycerol 3-phosphate + Glycerol + H+  (cytosol)
   Genes: Lelliottia_amnigena_S4_bc4__testmultiplegenomes.RAST.CDS.2052

135. Lysophospholipase L1 (2-acylglycerophosphoglycerol, n-C14:0)
   1-Acyl-sn-glycero-3-phosphoglycerol (n-C14:0) + H2O → Glycerophosphoglycerol + H+ + tetradecanoate (n-C14:0)  (cytosol)
   Genes: Lelliottia_amnigena_S4_bc4__testmultiplegenomes.RAST.CDS.2182

136. Lysophospholipase L1 (2-acylglycerophosphoglycerol, n-C14:1)
   1-Acyl-sn-glycero-3-phosphoglycerol (n-C14:1) + H2O → Glycerophosphoglycerol + H+ + tetradecenoate (n-C14:1)  (cytosol)
   Genes: Lelliottia_amnigena_S4_bc4__testmultiplegenomes.RAST.CDS.2182

137. Lysophospholipase L1 (2-acylglycerophosphoglycerol, n-C16:0)
   1-Acyl-sn-glycero-3-phosphoglycerol (n-C16:0) + H2O → Glycerophosphoglycerol + H+ + Hexadecanoate (n-C16:0)  (cytosol)
   Genes: Lelliottia_amnigena_S4_bc4__testmultiplegenomes.RAST.CDS.2182

138. Lysophospholipase L1 (2-acylglycerophosphoglycerol, n-C16:1)
   1-Acyl-sn-glycero-3-phosphoglycerol (n-C16:1) + H2O → Glycerophosphoglycerol + H+ + Hexadecenoate (n-C16:1)  (cytosol)
   Genes: Lelliottia_amnigena_S4_bc4__testmultiplegenomes.RAST.CDS.2182

139. Lysophospholipase L1 (2-acylglycerophosphoglycerol, n-C18:0)
   1-Acyl-sn-glycero-3-phosphoglycerol (n-C18:0) + H2O → Glycerophosphoglycerol + H+ + octadecanoate (n-C18:0)  (cytosol)
   Genes: Lelliottia_amnigena_S4_bc4__testmultiplegenomes.RAST.CDS.2182

140. Lysophospholipase L1 (2-acylglycerophosphoglycerol, n-C18:1)
   1-Acyl-sn-glycero-3-phosphoglycerol (n-C18:1) + H2O → Glycerophosphoglycerol + H+ + octadecenoate (n-C18:1)  (cytosol)
   Genes: Lelliottia_amnigena_S4_bc4__testmultiplegenomes.RAST.CDS.2182

141. Lysophospholipase L2 (2-acylglycerophosphotidate, n-C12:0), EC 3.1.1.5
   2-dodecanoyl-sn-glycerol 3-phosphate + H2O → laurate + Glycerol 3-phosphate + 2 H+  (cytosol)
   Genes: Lelliottia_amnigena_S4_bc4__testmultiplegenomes.RAST.CDS.2182

142. Lysophospholipase L2 (2-acylglycerophosphotidate, n-C14:0), EC 3.1.1.5
   2-tetradecanoyl-sn-glycerol 3-phosphate + H2O → Glycerol 3-phosphate + 2 H+ + tetradecanoate (n-C14:0)  (cytosol)
   Genes: Lelliottia_amnigena_S4_bc4__testmultiplegenomes.RAST.CDS.2182

143. Lysophospholipase L2 (2-acylglycerophosphotidate, n-C14:1), EC 3.1.1.5
   2-tetradec-7-enoyl-sn-glycerol 3-phosphate + H2O → Glycerol 3-phosphate + 2 H+ + tetradecenoate (n-C14:1)  (cytosol)
   Genes: Lelliottia_amnigena_S4_bc4__testmultiplegenomes.RAST.CDS.2182

144. Lysophospholipase L2 (2-acylglycerophosphotidate, n-C16:0), EC 3.1.1.5
   2-hexadecanoyl-sn-glycerol 3-phosphate + H2O → Glycerol 3-phosphate + 2 H+ + Hexadecanoate (n-C16:0)  (cytosol)
   Genes: Lelliottia_amnigena_S4_bc4__testmultiplegenomes.RAST.CDS.2182

145. Lysophospholipase L2 (2-acylglycerophosphotidate, n-C16:1)
   2-hexadec-9-enoyl-sn-glycerol 3-phosphate + H2O → Glycerol 3-phosphate + 2 H+ + Hexadecenoate (n-C16:1)  (cytosol)
   Genes: Lelliottia_amnigena_S4_bc4__testmultiplegenomes.RAST.CDS.2182

146. Lysophospholipase L2 (2-acylglycerophosphotidate, n-C18:1)
   2-octadec-11-enoyl-sn-glycerol 3-phosphate + H2O → Glycerol 3-phosphate + 2 H+ + octadecenoate (n-C18:1)  (cytosol)
   Genes: Lelliottia_amnigena_S4_bc4__testmultiplegenomes.RAST.CDS.2182

147. Lysophospholipase L2 (2-acylglycerophosphoethanolamine, n-C12:0)
   2-Acyl-sn-glycero-3-phosphoethanolamine (n-C12:0) + H2O → laurate + sn-Glycero-3-phosphoethanolamine + H+  (cytosol)
   Genes: Lelliottia_amnigena_S4_bc4__testmultiplegenomes.RAST.CDS.2182

148. Lysophospholipase L2 (2-acylglycerophosphoethanolamine, n-C14:0)
   2-Acyl-sn-glycero-3-phosphoethanolamine (n-C14:0) + H2O → sn-Glycero-3-phosphoethanolamine + H+ + tetradecanoate (n-C14:0)  (cytosol)
   Genes: Lelliottia_amnigena_S4_bc4__testmultiplegenomes.RAST.CDS.2182

149. Lysophospholipase L2 (2-acylglycerophosphoethanolamine, n-C14:1)
   2-Acyl-sn-glycero-3-phosphoethanolamine (n-C14:1) + H2O → sn-Glycero-3-phosphoethanolamine + H+ + tetradecenoate (n-C14:1)  (cytosol)
   Genes: Lelliottia_amnigena_S4_bc4__testmultiplegenomes.RAST.CDS.2182

150. Lysophospholipase L2 (2-acylglycerophosphoethanolamine, n-C16:0), EC 3.1.1.5
   2-Acyl-sn-glycero-3-phosphoethanolamine (n-C16:0) + H2O → sn-Glycero-3-phosphoethanolamine + H+ + Hexadecanoate (n-C16:0)  (cytosol)
   Genes: Lelliottia_amnigena_S4_bc4__testmultiplegenomes.RAST.CDS.2182

151. Lysophospholipase L2 (2-acylglycerophosphoethanolamine, n-C16:1)
   2-Acyl-sn-glycero-3-phosphoethanolamine (n-C16:1) + H2O → sn-Glycero-3-phosphoethanolamine + H+ + Hexadecenoate (n-C16:1)  (cytosol)
   Genes: Lelliottia_amnigena_S4_bc4__testmultiplegenomes.RAST.CDS.2182

152. Lysophospholipase L2 (2-acylglycerophosphoethanolamine, n-C18:0), EC 3.1.1.5
   2-Acyl-sn-glycero-3-phosphoethanolamine (n-C18:0) + H2O → sn-Glycero-3-phosphoethanolamine + H+ + octadecanoate (n-C18:0)  (cytosol)
   Genes: Lelliottia_amnigena_S4_bc4__testmultiplegenomes.RAST.CDS.2182

153. Lysophospholipase L2 (2-acylglycerophosphoethanolamine, n-C18:1)
   2-Acyl-sn-glycero-3-phosphoethanolamine (n-C18:1) + H2O → sn-Glycero-3-phosphoethanolamine + H+ + octadecenoate (n-C18:1)  (cytosol)
   Genes: Lelliottia_amnigena_S4_bc4__testmultiplegenomes.RAST.CDS.2182

154. Lysophospholipase L2 (2-acylglycerophosphoglycerol, n-C12:0)
   2-Acyl-sn-glycero-3-phosphoglycerol (n-C12:0) + H2O → laurate + Glycerophosphoglycerol + H+  (cytosol)
   Genes: Lelliottia_amnigena_S4_bc4__testmultiplegenomes.RAST.CDS.2182

155. Lysophospholipase L2 (2-acylglycerophosphoglycerol, n-C14:0)
   2-Acyl-sn-glycero-3-phosphoglycerol (n-C14:0) + H2O → Glycerophosphoglycerol + H+ + tetradecanoate (n-C14:0)  (cytosol)
   Genes: Lelliottia_amnigena_S4_bc4__testmultiplegenomes.RAST.CDS.2182

156. Lysophospholipase L2 (2-acylglycerophosphoglycerol, n-C14:1)
   2-Acyl-sn-glycero-3-phosphoglycerol (n-C14:1) + H2O → Glycerophosphoglycerol + H+ + tetradecenoate (n-C14:1)  (cytosol)
   Genes: Lelliottia_amnigena_S4_bc4__testmultiplegenomes.RAST.CDS.2182

157. Lysophospholipase L2 (2-acylglycerophosphoglycerol, n-C16:0)
   2-Acyl-sn-glycero-3-phosphoglycerol (n-C16:0) + H2O → Glycerophosphoglycerol + H+ + Hexadecanoate (n-C16:0)  (cytosol)
   Genes: Lelliottia_amnigena_S4_bc4__testmultiplegenomes.RAST.CDS.2182

158. Lysophospholipase L2 (2-acylglycerophosphoglycerol, n-C16:1)
   2-Acyl-sn-glycero-3-phosphoglycerol (n-C16:1) + H2O → Glycerophosphoglycerol + H+ + Hexadecenoate (n-C16:1)  (cytosol)
   Genes: Lelliottia_amnigena_S4_bc4__testmultiplegenomes.RAST.CDS.2182

159. Lysophospholipase L2 (2-acylglycerophosphoglycerol, n-C18:0)
   2-Acyl-sn-glycero-3-phosphoglycerol (n-C18:0) + H2O → Glycerophosphoglycerol + H+ + octadecanoate (n-C18:0)  (cytosol)
   Genes: Lelliottia_amnigena_S4_bc4__testmultiplegenomes.RAST.CDS.2182

160. Lysophospholipase L2 (2-acylglycerophosphoglycerol, n-C18:1)
   2-Acyl-sn-glycero-3-phosphoglycerol (n-C18:1) + H2O → Glycerophosphoglycerol + H+ + octadecenoate (n-C18:1)  (cytosol)
   Genes: Lelliottia_amnigena_S4_bc4__testmultiplegenomes.RAST.CDS.2182

161. Malonyl-ACP synthase
   Acetoacetyl-ACP + CO2 + CoA → Acetyl-CoA + H+ + Malonyl-[acyl-carrier protein]  (cytosol)
   Genes: Lelliottia_amnigena_S4_bc4__testmultiplegenomes.RAST.CDS.4007